A KEGG organism pathway
Organism: Nocardioidaceae bacterium TYQ2 (Prokaryotes > Bacteria > Actinomycetota > unclassified Nocardioidaceae)
The steps and any description are KEGG's general ones. This genome's genes are matched to them by orthology.

Genes:
rpsA (KLP28_01835): 30S ribosomal protein S1 [K02945]
rpsB (KLP28_01045): 30S ribosomal protein S2 [K02967]
rpsC (KLP28_09135): 30S ribosomal protein S3 [K02982]
rpsD (KLP28_09245): 30S ribosomal protein S4 [K02986]
rpsE (KLP28_09190): 30S ribosomal protein S5 [K02988]
rpsF (KLP28_06930): 30S ribosomal protein S6 [K02990]
rpsG (KLP28_05265): 30S ribosomal protein S7 [K02992]
rpsH (KLP28_09175): 30S ribosomal protein S8 [K02994]
rpsI (KLP28_05015): 30S ribosomal protein S9 [K02996]
rpsJ (KLP28_09100): 30S ribosomal protein S10 [K02946]
rpsK (KLP28_09240): 30S ribosomal protein S11 [K02948]
rpsL (KLP28_05270): 30S ribosomal protein S12 [K02950]
rpsM (KLP28_09235): 30S ribosomal protein S13 [K02952]
KLP28_09170: type Z 30S ribosomal protein S14 [K02954]
rpsN (KLP28_13295): 30S ribosomal protein S14 [K02954]
rpsO (KLP28_00810): 30S ribosomal protein S15 [K02956]
rpsP (KLP28_01105): 30S ribosomal protein S16 [K02959]
rpsQ (KLP28_09150): 30S ribosomal protein S17 [K02961]
rpsR (KLP28_06940): 30S ribosomal protein S18 [K02963]
rpsR (KLP28_13315): 30S ribosomal protein S18 [K02963]
rpsS (KLP28_09125): 30S ribosomal protein S19 [K02965]
rpsT (KLP28_03650): 30S ribosomal protein S20 [K02968]
rplA (KLP28_05380): 50S ribosomal protein L1 [K02863]
rplB (KLP28_09120): 50S ribosomal protein L2 [K02886]
rplC (KLP28_09105): 50S ribosomal protein L3 [K02906]
rplD (KLP28_09110): 50S ribosomal protein L4 [K02926]
rplE (KLP28_09165): 50S ribosomal protein L5 [K02931]
rplF (KLP28_09180): 50S ribosomal protein L6 [K02933]
rplL (KLP28_05365): 50S ribosomal protein L7/L12 [K02935]
rplI (KLP28_06945): 50S ribosomal protein L9 [K02939]
rplJ (KLP28_05370): 50S ribosomal protein L10 [K02864]
rplK (KLP28_05385): 50S ribosomal protein L11 [K02867]
rplM (KLP28_05020): 50S ribosomal protein L13 [K02871]
rplN (KLP28_09155): 50S ribosomal protein L14 [K02874]
rplO (KLP28_09200): 50S ribosomal protein L15 [K02876]
rplP (KLP28_09140): 50S ribosomal protein L16 [K02878]
rplQ (KLP28_09255): 50S ribosomal protein L17 [K02879]
rplR (KLP28_09185): 50S ribosomal protein L18 [K02881]
rplS (KLP28_01085): 50S ribosomal protein L19 [K02884]
rplT (KLP28_17115): 50S ribosomal protein L20 [K02887]
rplU (KLP28_03785): 50S ribosomal protein L21 [K02888]
rplV (KLP28_09130): 50S ribosomal protein L22 [K02890]
rplW (KLP28_09115): 50S ribosomal protein L23 [K02892]
rplX (KLP28_09160): 50S ribosomal protein L24 [K02895]
KLP28_11535: 50S ribosomal protein L25/general stress protein Ctc [K02897]
rpmA (KLP28_03780): 50S ribosomal protein L27 [K02899]
rpmB (KLP28_01230): 50S ribosomal protein L28 [K02902]
rpmB (KLP28_13305): 50S ribosomal protein L28 [K02902]
rpmC (KLP28_09145): 50S ribosomal protein L29 [K02904]
rpmD (KLP28_09195): 50S ribosomal protein L30 [K02907]
KLP28_13330: type B 50S ribosomal protein L31 [K02909]
rpmE (KLP28_14660): 50S ribosomal protein L31 [K02909]
rpmF (KLP28_01200): 50S ribosomal protein L32 [K02911]
rpmF (KLP28_13320): 50S ribosomal protein L32 [K02911]
rpmG (KLP28_05425): 50S ribosomal protein L33 [K02913]
rpmG (KLP28_13300): 50S ribosomal protein L33 [K02913]
rpmH (KLP28_06760): 50S ribosomal protein L34 [K02914]
rpmI (KLP28_17120): 50S ribosomal protein L35 [K02916]
rpmJ (KLP28_09230): 50S ribosomal protein L36 [K02919]
KLP28_13310: 50S ribosomal protein L36 [K02919]

Name of this pathway: Ribosome - Nocardioidaceae bacterium TYQ2
KEGG pathway nbt03010
Class: Genetic Information Processing > Translation
